Clusters of the STRING functional association network
Organism: Vigna angularis
Each line gives the genes, then the name.

A0A0L9T9K5, A0A0L9TL91, A0A0L9TV34, A0A0L9UC59, A0A0L9VBJ8, A0A0L9VUB0 -> Mixed, incl. Protein EXECUTER 1/2, and Zinc finger, Dof-type
A0A0L9T3K7, A0A0L9TA27, A0A0L9TG83, A0A0L9TN95, A0A0L9TPF1, A0A0L9TRL3, A0A0L9TRX6, A0A0L9TUY7, A0A0L9TZK1, A0A0L9U369, A0A0L9U603, A0A0L9UCQ4, A0A0L9UFU7, A0A0L9UMG3, A0A0L9UMU4, A0A0L9UP51, A0A0L9UPK6, A0A0L9UR09, A0A0L9V5K3, A0A0L9VBN0, A0A0L9VE82, A0A0L9VF85, A0A0L9VGE1 -> Mixed, incl. Zinc finger, Dof-type, and Positive regulation of cellular response to heat
A0A0L9T3K7, A0A0L9TA27, A0A0L9TG83, A0A0L9TPF1, A0A0L9TRL3, A0A0L9TUY7, A0A0L9TZK1, A0A0L9U603, A0A0L9UCQ4, A0A0L9UMG3, A0A0L9UP51, A0A0L9UPK6, A0A0L9UR09, A0A0L9VF85, A0A0L9VGE1 -> Mixed, incl. Zinc finger, Dof-type, and Membrane bending
A0A0L9TA27, A0A0L9TPF1, A0A0L9TRL3, A0A0L9TZK1, A0A0L9UR09, A0A0L9VF85, A0A0L9VGE1 -> Mixed, incl. Dehydration-responsive element-binding protein 1A-I, and Zinc finger, Dof-type
A0A0L9TG83, A0A0L9TUY7, A0A0L9UCQ4, A0A0L9UMG3, A0A0L9UPK6 -> Mixed, incl. Membrane bending, and Positive regulation of cellular response to heat
A0A0L9TN95, A0A0L9U369, A0A0L9V5K3, A0A0L9VBN0, A0A0L9VE82 -> Mixed, incl. Positive regulation of cellular response to heat, and Meprin and TRAF homology
A0A0L9TQJ1, A0A0L9TYF9, A0A0L9TZL2, A0A0L9U3A6, A0A0L9UT88, A0A0L9VF91 -> Ethylene-responsive transcription factor, and Zinc finger, Dof-type
A0A0L9T572, A0A0L9T6H5, A0A0L9T9A3, A0A0L9TG46, A0A0L9TI51, A0A0L9TKF4, A0A0L9TKW8, A0A0L9TPQ4, A0A0L9TQU3, A0A0L9TRB4, A0A0L9TT94, A0A0L9TV57, A0A0L9TVX3, A0A0L9U1N5, A0A0L9U263, A0A0L9U5C9, A0A0L9U7N9, A0A0L9U7U9, A0A0L9U9D0, A0A0L9UAG9, A0A0L9UB37, A0A0L9UEY4, A0A0L9UFD6, A0A0L9UKA1, A0A0L9UKA5, A0A0L9UNS6, A0A0L9UNW9, A0A0L9UT79, A0A0L9UTW7, A0A0L9UWA5, A0A0L9UWE7, A0A0L9V0V3, A0A0L9V9I4, A0A0L9VBG0, A0A0L9VDI0, A0A0L9VFD6, A0A0L9VFG7, A0A0L9VFH9, A0A0L9VHB3, A0A0L9VHI2, A0A0L9VKS7, A0A0L9VLA5, A0A0L9VUW7 -> Zinc finger, Dof-type, and DNA-binding domain in plant proteins such as APETALA2 and EREBPs
A0A0L9T572, A0A0L9T9A3, A0A0L9TG46, A0A0L9TI51, A0A0L9TKF4, A0A0L9TKW8, A0A0L9TRB4, A0A0L9TV57, A0A0L9TVX3, A0A0L9U1N5, A0A0L9U263, A0A0L9U7N9, A0A0L9U7U9, A0A0L9U9D0, A0A0L9UAG9, A0A0L9UB37, A0A0L9UEY4, A0A0L9UFD6, A0A0L9UKA1, A0A0L9UKA5, A0A0L9UT79, A0A0L9UTW7, A0A0L9V0V3, A0A0L9V9I4, A0A0L9VBG0, A0A0L9VFD6, A0A0L9VFG7, A0A0L9VFH9, A0A0L9VHB3, A0A0L9VHI2, A0A0L9VLA5, A0A0L9VUW7 -> Mixed, incl. Zinc finger, Dof-type, and DNA-binding domain in plant proteins such as APETALA2 and EREBPs
A0A0L9T9A3, A0A0L9TG46, A0A0L9TI51, A0A0L9TKF4, A0A0L9TRB4, A0A0L9TV57, A0A0L9TVX3, A0A0L9U263, A0A0L9U7N9, A0A0L9U7U9, A0A0L9U9D0, A0A0L9UAG9, A0A0L9UEY4, A0A0L9UKA1, A0A0L9UTW7, A0A0L9V0V3, A0A0L9VFG7, A0A0L9VHB3, A0A0L9VHI2, A0A0L9VLA5, A0A0L9VUW7 -> Mostly uncharacterized, incl. Myb family transcription factor MPH1/MOF1, and Meprin and TRAF homology
A0A0L9TG46, A0A0L9TI51, A0A0L9TKF4, A0A0L9TRB4, A0A0L9TVX3, A0A0L9U7N9, A0A0L9U7U9, A0A0L9U9D0, A0A0L9UAG9, A0A0L9UEY4, A0A0L9UKA1, A0A0L9UTW7, A0A0L9V0V3, A0A0L9VFG7, A0A0L9VHB3, A0A0L9VUW7 -> Mostly uncharacterized, incl. Myb family transcription factor MPH1/MOF1, and Induced systemic resistance, jasmonic acid mediated signaling pathway
A0A0L9TKF4, A0A0L9TVX3, A0A0L9U7N9, A0A0L9U7U9, A0A0L9UEY4, A0A0L9UTW7, A0A0L9V0V3, A0A0L9VHB3 -> Mixed, incl. G-box-binding factor-like, and PHR1-like
A0A0L9T572, A0A0L9TKW8, A0A0L9U1N5, A0A0L9UB37, A0A0L9UFD6, A0A0L9UKA5, A0A0L9UT79, A0A0L9V9I4, A0A0L9VBG0, A0A0L9VFD6, A0A0L9VFH9 -> Mixed, incl. Integument development, and Zinc finger, Dof-type
A0A0L9UB37, A0A0L9UFD6, A0A0L9UT79, A0A0L9V9I4, A0A0L9VFD6, A0A0L9VFH9 -> Mixed, incl. Integument development, and Zinc finger, Dof-type
A0A0L9T6H5, A0A0L9TPQ4, A0A0L9TQU3, A0A0L9TT94, A0A0L9U5C9, A0A0L9UNS6, A0A0L9UNW9, A0A0L9UWA5, A0A0L9UWE7, A0A0L9VDI0, A0A0L9VKS7 -> Mixed, incl. AP2/ERF transcription factor ERF/PTI6, and Integument development
A0A0L9T6H5, A0A0L9TPQ4, A0A0L9U5C9, A0A0L9UNS6, A0A0L9UNW9, A0A0L9VKS7 -> Mixed, incl. Telomere repeat-binding protein, plant, and Zinc finger, Dof-type
A0A0L9TQU3, A0A0L9TT94, A0A0L9UWA5, A0A0L9UWE7, A0A0L9VDI0 -> AP2/ERF transcription factor ERF/PTI6, and Integument development
A0A0L9T3K0, A0A0L9TA55, A0A0L9TAU6, A0A0L9TKS1, A0A0L9TP15, A0A0L9TQ07, A0A0L9TRE1, A0A0L9TVT8, A0A0L9TXF1, A0A0L9TXJ1, A0A0L9U031, A0A0L9U7Q9, A0A0L9UDQ9, A0A0L9UHS4, A0A0L9UN25, A0A0L9UPB0, A0A0L9V2L6, A0A0L9V7D3, A0A0L9V7L2, A0A0L9VCZ4 -> Dehydration-responsive element-binding protein 1A-I, and DNA-binding domain in plant proteins such as APETALA2 and EREBPs
A0A0L9TRE1, A0A0L9TVT8, A0A0L9TXF1, A0A0L9TXJ1, A0A0L9U031, A0A0L9U7Q9, A0A0L9UDQ9, A0A0L9UHS4, A0A0L9UN25, A0A0L9V2L6, A0A0L9V7D3, A0A0L9VCZ4 -> Mixed, incl. Dehydration-responsive element-binding protein 1A-I, and Translocase of chloroplast Toc86/159
A0A0L9TRE1, A0A0L9TVT8, A0A0L9U031, A0A0L9V2L6, A0A0L9VCZ4 -> Mixed, incl. Translocase of chloroplast Toc86/159, and Dehydration-responsive element-binding protein 1A-I
A0A0L9TA55, A0A0L9TKS1, A0A0L9TP15, A0A0L9TQ07, A0A0L9UPB0, A0A0L9V7L2 -> Mixed, incl. Dehydration-responsive element-binding protein 1A-I, and Proteoglycan biosynthetic process
A0A0L9T4T0, A0A0L9TBD6, A0A0L9TTQ6, A0A0L9TYK5, A0A0L9UBG1, A0A0L9UQ59, A0A0L9UWY8 -> Mixed, incl. Protein DA1, and Ethylene-responsive transcription factor
A0A0L9T3V5, A0A0L9TMW7, A0A0L9TU53, A0A0L9TXQ3, A0A0L9TZX8, A0A0L9U4S6, A0A0L9U769, A0A0L9UUL6, A0A0L9V5E2, A0A0L9V6Q4, A0A0L9V8Z5, A0A0L9V9K4, A0A0L9VDH8 -> Mixed, incl. Histone deacetylase complex subunit SAP30/SAP30-like, and Phospholipase A1 PLIP1/2/3, chloroplastic
A0A0L9TMW7, A0A0L9TU53, A0A0L9UUL6, A0A0L9V5E2, A0A0L9V8Z5 -> Mixed, incl. SAP30, C-terminal domain superfamily, and Tetraspanin/Peripherin
A0A0L9TXQ3, A0A0L9TZX8, A0A0L9U4S6, A0A0L9U769, A0A0L9V9K4 -> Mixed, incl. Histone deacetylase complex subunit SAP30/SAP30-like, and Protein SODIUM POTASSIUM ROOT DEFECTIVE 1-3/ATX1
A0A0L9THW3, A0A0L9TMF5, A0A0L9UAP0, A0A0L9UJE9, A0A0L9VSQ9 -> Mixed, incl. Xanthophyll biosynthetic process, and Heavy-metal-associated, conserved site
A0A0L9T5D7, A0A0L9T7F2, A0A0L9T9I1, A0A0L9T9W4, A0A0L9TES1, A0A0L9TG15, A0A0L9THU9, A0A0L9TIL6, A0A0L9TJE3, A0A0L9TJG3, A0A0L9TRX4, A0A0L9TT10, A0A0L9TTK1, A0A0L9U000, A0A0L9U1B1, A0A0L9U295, A0A0L9U2L7, A0A0L9U2M9, A0A0L9U352, A0A0L9U7A3, A0A0L9UBQ8, A0A0L9UC06, A0A0L9UC10, A0A0L9UF77, A0A0L9UFL7, A0A0L9UJB3, A0A0L9ULR8, A0A0L9UPR6, A0A0L9UTB0, A0A0L9UUD6, A0A0L9UVM0, A0A0L9V3U5, A0A0L9V6G8, A0A0L9V8W6, A0A0L9VCF6, A0A0L9VG95, A0A0L9VGA5, A0A0L9VGH6, PsaA, A0A0L9VMD4, A0A0L9VP10, A0A0L9VPK0 -> Photosystem I, and 2Fe-2S iron-sulfur cluster binding domain
A0A0L9T5D7, A0A0L9T7F2, A0A0L9T9I1, A0A0L9T9W4, A0A0L9TES1, A0A0L9TG15, A0A0L9THU9, A0A0L9TIL6, A0A0L9TJE3, A0A0L9TJG3, A0A0L9TRX4, A0A0L9TTK1, A0A0L9U000, A0A0L9U1B1, A0A0L9U295, A0A0L9U2L7, A0A0L9U2M9, A0A0L9U352, A0A0L9U7A3, A0A0L9UBQ8, A0A0L9UC06, A0A0L9UC10, A0A0L9UF77, A0A0L9UFL7, A0A0L9UJB3, A0A0L9ULR8, A0A0L9UPR6, A0A0L9UTB0, A0A0L9UUD6, A0A0L9V3U5, A0A0L9V6G8, A0A0L9V8W6, A0A0L9VCF6, PsaA, A0A0L9VMD4, A0A0L9VP10, A0A0L9VPK0 -> Photosystem I, and Photosynthetic electron transport in photosystem I
A0A0L9T9W4, A0A0L9TES1, A0A0L9TG15, A0A0L9TIL6, A0A0L9TJG3, A0A0L9TRX4, A0A0L9U000, A0A0L9U2M9, A0A0L9UBQ8, A0A0L9UC10, A0A0L9UJB3, A0A0L9UPR6, A0A0L9UUD6, A0A0L9V3U5, A0A0L9V6G8, A0A0L9V8W6, PsaA, A0A0L9VMD4, A0A0L9VP10, A0A0L9VPK0 -> Photosystem I
A0A0L9TG15, A0A0L9TIL6, A0A0L9TRX4, A0A0L9U000, A0A0L9UC10, A0A0L9UJB3, A0A0L9UPR6, A0A0L9UUD6, A0A0L9V3U5, A0A0L9V6G8, PsaA, A0A0L9VMD4, A0A0L9VPK0 -> Photosystem I
A0A0L9TG15, A0A0L9UC10, A0A0L9UJB3, A0A0L9UUD6, A0A0L9V6G8, A0A0L9VMD4 -> Photosystem I psaG / psaK, and Photosynthesis, light harvesting in photosystem I
A0A0L9TIL6, A0A0L9TRX4, A0A0L9U000, A0A0L9V3U5, PsaA -> Photosystem I PsaE, reaction centre subunit IV, and Photosystem I reaction center
A0A0L9T7F2, A0A0L9T9I1, A0A0L9TJE3, A0A0L9TTK1, A0A0L9U1B1, A0A0L9U295, A0A0L9U7A3, A0A0L9UC06, A0A0L9UFL7, A0A0L9ULR8, A0A0L9UTB0, A0A0L9VCF6 -> Mixed, incl. Photosynthetic electron transport in photosystem I, and Nitrite reductase complex [NAD(P)H]
A0A0L9T7F2, A0A0L9T9I1, A0A0L9TTK1, A0A0L9U7A3, A0A0L9UC06 -> Photosynthetic electron transport in photosystem I
A0A0L9T3K2, A0A0L9T5I1, A0A0L9T5P2, A0A0L9TFQ0, A0A0L9THS4, A0A0L9TK11, A0A0L9TL57, A0A0L9TX19, A0A0L9TX24, A0A0L9UA07, A0A0L9UAJ5, A0A0L9UFG9, A0A0L9UFS3, A0A0L9UH97, A0A0L9UI72, A0A0L9ULV4, A0A0L9UMC1, A0A0L9UMF3, A0A0L9UPR0, A0A0L9URA3, A0A0L9URD0, A0A0L9URE7, A0A0L9UU89, A0A0L9UVJ1, A0A0L9UYC3, A0A0L9V1J5, A0A0L9V1P6, A0A0L9V2W8, A0A0L9V8D5, A0A0L9VAR8, A0A0L9VG79, A0A0L9VHW6, A0A0L9VKF1, A0A0L9VKL9, A0A0L9VLC1, A0A0L9VT64, A0A0L9VUP1 -> Photosystem II
A0A0L9T3K2, A0A0L9T5I1, A0A0L9T5P2, A0A0L9TFQ0, A0A0L9TK11, A0A0L9TL57, A0A0L9TX24, A0A0L9UA07, A0A0L9UAJ5, A0A0L9UFS3, A0A0L9UH97, A0A0L9UI72, A0A0L9ULV4, A0A0L9UMF3, A0A0L9UPR0, A0A0L9URA3, A0A0L9URD0, A0A0L9URE7, A0A0L9UU89, A0A0L9UVJ1, A0A0L9UYC3, A0A0L9V1J5, A0A0L9V2W8, A0A0L9V8D5, A0A0L9VAR8, A0A0L9VG79, A0A0L9VHW6, A0A0L9VKF1, A0A0L9VKL9, A0A0L9VLC1, A0A0L9VT64, A0A0L9VUP1 -> Photosystem II
A0A0L9T3K2, A0A0L9T5I1, A0A0L9T5P2, A0A0L9TFQ0, A0A0L9TL57, A0A0L9TX24, A0A0L9UA07, A0A0L9UH97, A0A0L9ULV4, A0A0L9UMF3, A0A0L9UPR0, A0A0L9URA3, A0A0L9URD0, A0A0L9URE7, A0A0L9UU89, A0A0L9UVJ1, A0A0L9UYC3, A0A0L9V2W8, A0A0L9V8D5, A0A0L9VAR8, A0A0L9VG79, A0A0L9VHW6, A0A0L9VKF1, A0A0L9VKL9, A0A0L9VLC1, A0A0L9VT64, A0A0L9VUP1 -> Chlorophyll A-B binding protein, plant and chromista, and Oxygen evolving activity
A0A0L9T3K2, A0A0L9T5I1, A0A0L9T5P2, A0A0L9TL57, A0A0L9TX24, A0A0L9UA07, A0A0L9UMF3, A0A0L9UPR0, A0A0L9URA3, A0A0L9URD0, A0A0L9URE7, A0A0L9UU89, A0A0L9UVJ1, A0A0L9UYC3, A0A0L9V2W8, A0A0L9VAR8, A0A0L9VG79, A0A0L9VHW6, A0A0L9VLC1, A0A0L9VT64, A0A0L9VUP1 -> Chlorophyll A-B binding protein, plant and chromista, and Oxygen evolving activity
A0A0L9T5I1, A0A0L9T5P2, A0A0L9TL57, A0A0L9UA07, A0A0L9URA3, A0A0L9URD0, A0A0L9URE7, A0A0L9UU89, A0A0L9UVJ1, A0A0L9UYC3, A0A0L9VAR8, A0A0L9VG79, A0A0L9VHW6, A0A0L9VLC1, A0A0L9VT64, A0A0L9VUP1 -> Chlorophyll A-B binding protein, plant and chromista, and Oxygen evolving activity
A0A0L9T5I1, A0A0L9TL57, A0A0L9UA07, A0A0L9URA3, A0A0L9URD0, A0A0L9UVJ1, A0A0L9VAR8, A0A0L9VG79, A0A0L9VHW6, A0A0L9VT64, A0A0L9VUP1 -> Oxygen evolving activity, and Photosynthesis - antenna proteins
